DNA replication in Alteribacter keqinensis

Class: Genetic information processing. Proteins placed by automatic annotation (unreviewed entries).

Member: ribonucleoside-diphosphate reductase (EC 1.17.4.1). Genes: EBO34_00305 (A0A3M7TUR0), EBO34_00310 (A0A3M7TVQ9)
  a 2'-deoxyribonucleoside 5'-diphosphate + [thioredoxin]-disulfide + H2O = a ribonucleoside 5'-diphosphate + [thioredoxin]-dithiol [RHEA:23252]
